# Predicted complex ZFP30-ZNF443-ZNF467-ZNF480 and others
Organism: Homo sapiens
Complex Portal accession: CPX-14560

Components:
1. ZNF587B (Zinc finger protein 587B, UniProt E7ETH6)
2. ZNF765 (Zinc finger protein 765, UniProt Q7L2R6)
3. ZNF467 (Zinc finger protein 467, UniProt Q7Z7K2)
4. ZNF761 (Zinc finger protein 761, UniProt Q86XN6)
5. ZNF721 (Zinc finger protein 721, UniProt Q8TF20)
6. ZNF480 (Zinc finger protein 480, UniProt Q8WV37)
7. ZNF443 (Zinc finger protein 443, UniProt Q9Y2A4)
8. ZFP30 (Zinc finger protein 30 homolog, UniProt Q9Y2G7)

hu.MAP: huMAP3_03572.1
Evidence: machine learning method evidence used in automatic assertion (ECO:0008004)